UDP-alpha-D-glucuronate biosynthesis in Methylovirgula ligni

Class: Nucleotide-sugar biosynthesis. Proteins placed by automatic annotation (unreviewed entries).

Sub-pathway: UDP-alpha-D-glucuronate from UDP-alpha-D-glucose
Step 1 of 1: UDP-glucose 6-dehydrogenase (EC 1.1.1.22). Genes: DES32_0300 (A0A3D9ZC86)
  UDP-alpha-D-glucose + 2 NAD(+) + H2O = UDP-alpha-D-glucuronate + 2 NADH + 3 H(+) [RHEA:23596]
